A KEGG organism pathway
Organism: Pseudomonas lalucatii (Prokaryotes > Bacteria > other Gammaproteobacteria > Pseudomonas)
Genes are placed on KEGG's reference pathway by orthology. The organism may not use every step.
Only part of this genome's gene assignments is listed here.

[Reaction sequence 1 (genes listed for only part of it)]
(1) Malonyl-[acyl-carrier protein] => Malonyl-[acp] methyl ester. S-Adenosyl-L-methionine + Malonyl-[acyl-carrier protein] <=> S-Adenosyl-L-homocysteine + Malonyl-[acp] methyl ester (R09543, EC 2.1.1.197). Catalysed by malonyl-CoA O-methyltransferase: bioC (I0D68_11580).
(2) Malonyl-[acp] methyl ester => 3-Ketoglutaryl-[acp] methyl ester. Malonyl-[acp] methyl ester + Malonyl-[acyl-carrier protein] <=> 3-Ketoglutaryl-[acp] methyl ester + CO2 + Acyl-carrier protein (R10115, EC 2.3.1.41). Catalysed by 3-oxoacyl-[acyl-carrier-protein] synthase I: I0D68_07340.
(3) 3-Ketoglutaryl-[acp] methyl ester => 3-Hydroxyglutaryl-[acp] methyl ester. 3-Ketoglutaryl-[acp] methyl ester + NADPH + H+ <=> 3-Hydroxyglutaryl-[acp] methyl ester + NADP+ (R10116, EC 1.1.1.100). Catalysed by 3-oxoacyl-[acyl-carrier protein] reductase: fabG (I0D68_01490), fabG (I0D68_07350), I0D68_14225, I0D68_20570.
(4) 3-Hydroxyglutaryl-[acp] methyl ester => Enoylglutaryl-[acp] methyl ester. 3-Hydroxyglutaryl-[acp] methyl ester <=> Enoylglutaryl-[acp] methyl ester + H2O (R10117, EC 4.2.1.59). Catalysed by 3-hydroxyacyl-[acyl-carrier-protein] dehydratase: fabZ (I0D68_15910).
(5) Enoylglutaryl-[acp] methyl ester => Glutaryl-[acp] methyl ester. Enoylglutaryl-[acp] methyl ester + NADPH + H+ <=> Glutaryl-[acp] methyl ester + NADP+ (R10118, EC 1.3.1.10). Catalysed by enoyl-[acyl-carrier protein] reductase I: I0D68_19310.
(6) Glutaryl-[acp] methyl ester => 3-Ketopimeloyl-[acp] methyl ester. Glutaryl-[acp] methyl ester + Malonyl-[acyl-carrier protein] <=> 3-Ketopimeloyl-[acp] methyl ester + CO2 + Acyl-carrier protein (R10119, EC 2.3.1.41). Catalysed by 3-oxoacyl-[acyl-carrier-protein] synthase I: I0D68_07340.
(7) 3-Ketopimeloyl-[acp] methyl ester => 3-Hydroxypimeloyl-[acp] methyl ester. 3-Ketopimeloyl-[acp] methyl ester + NADPH + H+ <=> 3-Hydroxypimeloyl-[acp] methyl ester + NADP+ (R10120, EC 1.1.1.100). Catalysed by 3-oxoacyl-[acyl-carrier protein] reductase: fabG, I0D68_14225, I0D68_20570.
(8) 3-Hydroxypimeloyl-[acp] methyl ester => Enoylpimeloyl-[acp] methyl ester. 3-Hydroxypimeloyl-[acp] methyl ester <=> Enoylpimeloyl-[acp] methyl ester + H2O (R10121, EC 4.2.1.59). Catalysed by 3-hydroxyacyl-[acyl-carrier-protein] dehydratase: fabZ.
(9) Enoylpimeloyl-[acp] methyl ester => Pimeloyl-[acyl-carrier protein] methyl ester. Enoylpimeloyl-[acp] methyl ester + NADPH + H+ <=> Pimeloyl-[acyl-carrier protein] methyl ester + NADP+ (R10122, EC 1.3.1.10). Catalysed by enoyl-[acyl-carrier protein] reductase I: I0D68_19310.
(10) Pimeloyl-[acyl-carrier protein] methyl ester => Pimeloyl-[acyl-carrier protein]. Reaction R09725.

[Reaction sequence 2 (genes listed for only part of it)]
(1) Pimeloyl-[acyl-carrier protein] => 8-Amino-7-oxononanoate. Pimeloyl-[acyl-carrier protein] + L-Alanine <=> 8-Amino-7-oxononanoate + Acyl-carrier protein + CO2 (R10124, EC 2.3.1.47). Catalysed by 8-amino-7-oxononanoate synthase: bioF (I0D68_11570).
(2) New starting compound: Pimeloyl-CoA => 8-Amino-7-oxononanoate. Pimeloyl-CoA + L-Alanine <=> 8-Amino-7-oxononanoate + CoA + CO2 (R03210, EC 2.3.1.47). Catalysed by 8-amino-7-oxononanoate synthase: bioF.
(3) 8-Amino-7-oxononanoate => 7,8-Diaminononanoate. Reaction R03231.
(4) 7,8-Diaminononanoate => Dethiobiotin. ATP + 7,8-Diaminononanoate + CO2 <=> ADP + Orthophosphate + Dethiobiotin (R03182, EC 6.3.3.3). Catalysed by dethiobiotin synthetase: bioD (I0D68_11585).
(5) Dethiobiotin => Biotin. Dethiobiotin + Sulfur donor + 2 S-Adenosyl-L-methionine + 2 e- + 2 H+ <=> Biotin + 2 L-Methionine + 2 5'-Deoxyadenosine (R01078, EC 2.8.1.6). Catalysed by biotin synthase: bioB (I0D68_11565).

[Further reactions]
8-Amino-7-(carboxyamino)nonanoate => Dethiobiotin. 8-Amino-7-(carboxyamino)nonanoate + ATP <=> Dethiobiotin + ADP + Orthophosphate (R12934, EC 6.3.3.3). Catalysed by dethiobiotin synthetase: bioD.

This pathway is Biotin metabolism - Pseudomonas lalucatii.
KEGG pathway plau00780
Class: Metabolism > Metabolism of cofactors and vitamins
